Folate biosynthesis - Streptomyces lincolnensis
KEGG pathway sls00790
Organism: Streptomyces lincolnensis (Prokaryotes > Bacteria > Actinomycetota > Streptomyces)
The steps and any description are KEGG's general ones. This genome's genes are matched to them by orthology.
Class: Metabolism > Metabolism of cofactors and vitamins

## Tetrahydrofolate biosynthesis, GTP => THF (module M00126, partly present)
1. GTP => Formamidopyrimidine nucleoside triphosphate. GTP + H2O <=> Formamidopyrimidine nucleoside triphosphate (R00428, EC 3.5.4.16). Catalysed by GTP cyclohydrolase IA: SLINC_4759.
2. Formamidopyrimidine nucleoside triphosphate => 2,5-Diaminopyrimidine nucleoside triphosphate. Formamidopyrimidine nucleoside triphosphate + H2O <=> 2,5-Diaminopyrimidine nucleoside triphosphate + Formate (R05046, EC 3.5.4.16). Catalysed by GTP cyclohydrolase IA: SLINC_4759.
3. 2,5-Diaminopyrimidine nucleoside triphosphate <=> 2,5-Diamino-6-(5'-triphosphoryl-3',4'-trihydroxy-2'-oxopentyl)-amino-4-oxopyrimidine (R05048, EC 3.5.4.16). Catalysed by GTP cyclohydrolase IA: SLINC_4759.
4. 2,5-Diamino-6-(5'-triphosphoryl-3',4'-trihydroxy-2'-oxopentyl)-amino-4-oxopyrimidine => 7,8-Dihydroneopterin 3'-triphosphate. 7,8-Dihydroneopterin 3'-triphosphate + H2O <=> 2,5-Diamino-6-(5'-triphosphoryl-3',4'-trihydroxy-2'-oxopentyl)-amino-4-oxopyrimidine (R04639, EC 3.5.4.16). Catalysed by GTP cyclohydrolase IA: SLINC_4759.
5. 7,8-Dihydroneopterin 3'-triphosphate => Dihydroneopterin phosphate. Reaction R04638. No gene is listed for this step.
6. Dihydroneopterin phosphate => 7,8-Dihydroneopterin. Reaction R04621. No gene is listed for this step.
  Alternative to steps 5-6: 7,8-Dihydroneopterin 3'-triphosphate => 7,8-Dihydroneopterin. 7,8-Dihydroneopterin 3'-triphosphate + 3 H2O <=> 7,8-Dihydroneopterin + 3 Orthophosphate (R04620, EC 3.1.3.1). Catalysed by alkaline phosphatase D: SLINC_1461, SLINC_2397, SLINC_2610, SLINC_2990, SLINC_8061.
7. 7,8-Dihydroneopterin => 6-(Hydroxymethyl)-7,8-dihydropterin. 7,8-Dihydroneopterin <=> Glycolaldehyde + 6-(Hydroxymethyl)-7,8-dihydropterin (R03504, EC 4.1.2.25). Catalysed by 7,8-dihydroneopterin aldolase/epimerase/oxygenase: SLINC_4761.
8. 6-(Hydroxymethyl)-7,8-dihydropterin => 6-Hydroxymethyl-7,8-dihydropterin diphosphate. ATP + 6-(Hydroxymethyl)-7,8-dihydropterin <=> AMP + 6-Hydroxymethyl-7,8-dihydropterin diphosphate (R03503, EC 2.7.6.3). Catalysed by 2-amino-4-hydroxy-6-hydroxymethyldihydropteridine diphosphokinase: SLINC_4762.
9. From the product of step 7: 6-(Hydroxymethyl)-7,8-dihydropterin => Dihydropteroate. 6-(Hydroxymethyl)-7,8-dihydropterin + 4-Aminobenzoate <=> Dihydropteroate + H2O (R03066, EC 2.5.1.15). Catalysed by dihydropteroate synthase: SLINC_4764.
10. From the product of step 8: 6-Hydroxymethyl-7,8-dihydropterin diphosphate => Dihydropteroate. 6-Hydroxymethyl-7,8-dihydropterin diphosphate + 4-Aminobenzoate <=> Diphosphate + Dihydropteroate (R03067, EC 2.5.1.15). Catalysed by dihydropteroate synthase: SLINC_4764.
11. Dihydropteroate => Dihydrofolate. ATP + Dihydropteroate + L-Glutamate <=> ADP + Orthophosphate + Dihydrofolate (R02237, EC 6.3.2.12, 6.3.2.17). Catalysed by dihydrofolate synthase / folylpolyglutamate synthase: SLINC_3020.
12. Dihydrofolate <=> Tetrahydrofolate. Reaction R00936 or R00939. No gene is listed for this step.

## Molybdenum cofactor biosynthesis, GTP => molybdenum cofactor (module M00880, partly present)
1. GTP => (8S)-3',8-Cyclo-7,8-dihydroguanosine 5'-triphosphate. GTP + S-Adenosyl-L-methionine + Reduced acceptor <=> (8S)-3',8-Cyclo-7,8-dihydroguanosine 5'-triphosphate + 5'-Deoxyadenosine + L-Methionine + Acceptor (R09394, EC 4.1.99.22). Catalysed by GTP 3',8-cyclase: SLINC_2085.
2. (8S)-3',8-Cyclo-7,8-dihydroguanosine 5'-triphosphate => Precursor Z. (8S)-3',8-Cyclo-7,8-dihydroguanosine 5'-triphosphate + H2O <=> Precursor Z + Diphosphate (R11372, EC 4.6.1.17). Catalysed by cyclic pyranopterin monophosphate synthase: SLINC_3612.
3. Precursor Z => Molybdopterin. Precursor Z + 2 Thiocarboxy-[sulfur-carrier protein] <=> Molybdopterin + 2 Sulfur-carrier protein (R09395, EC 2.8.1.12). Catalysed by molybdopterin synthase catalytic subunit: SLINC_5586.
4. Molybdopterin => Adenylated molybdopterin. Reaction R09726. No gene is listed for this step.
5. Adenylated molybdopterin => Molybdoenzyme molybdenum cofactor. Adenylated molybdopterin + Molybdate <=> Molybdoenzyme molybdenum cofactor + AMP + H2O (R09735, EC 2.10.1.1). Catalysed by molybdopterin molybdotransferase: SLINC_3613, SLINC_4319.

## Further reactions
  GTP => 2,5-Diamino-6-(5-phospho-D-ribosylamino)pyrimidin-4(3H)-one. GTP + 4 H2O <=> Formate + 2,5-Diamino-6-(5-phospho-D-ribosylamino)pyrimidin-4(3H)-one + 2 Orthophosphate (R00425, EC 3.5.4.25). Catalysed by GTP cyclohydrolase II: SLINC_4033, SLINC_7044; 3,4-dihydroxy 2-butanone 4-phosphate synthase / GTP cyclohydrolase II: SLINC_1631.
  7,8-Dihydroneopterin => 7,8-Dihydroxanthopterin. 7,8-Dihydroneopterin + Oxygen <=> 7,8-Dihydroxanthopterin + Formate + Glycolaldehyde (R11037, EC 1.13.11.81). Catalysed by 7,8-dihydroneopterin aldolase/epimerase/oxygenase: SLINC_4761.
  7,8-Dihydroneopterin <=> 7,8-Dihydromonapterin (R11073, EC 5.1.99.8). Catalysed by 7,8-dihydroneopterin aldolase/epimerase/oxygenase: SLINC_4761.
  Tetrahydrofolate <=> THF-L-glutamate. ATP + Tetrahydrofolate + L-Glutamate <=> ADP + Orthophosphate + THF-L-glutamate (R00942, EC 6.3.2.17). Catalysed by dihydrofolate synthase / folylpolyglutamate synthase: SLINC_3020.
  4a-Hydroxytetrahydrobiopterin => Dihydrobiopterin. 4a-Hydroxytetrahydrobiopterin <=> Dihydrobiopterin + H2O (R04734, EC 4.2.1.96). Catalysed by 4a-hydroxytetrahydrobiopterin dehydratase: SLINC_6959.
  Chorismate => 4-Amino-4-deoxychorismate. Chorismate + L-Glutamine <=> 4-Amino-4-deoxychorismate + L-Glutamate (R01716, EC 2.6.1.85). Catalysed by para-aminobenzoate synthetase component II: SLINC_4293; para-aminobenzoate synthetase component I: SLINC_1735; para-aminobenzoate synthetase: SLINC_0380, SLINC_6765.
  THF-polyglutamate <=> THF-polyglutamate. ATP + THF-polyglutamate(n) + L-Glutamate <=> ADP + Orthophosphate + THF-polyglutamate(n+1) (R04241, EC 6.3.2.17). Catalysed by dihydrofolate synthase / folylpolyglutamate synthase: SLINC_3020.
